L-proline biosynthesis in Mycolicibacterium duvalii

Class: Amino-acid biosynthesis. Proteins placed by automatic annotation (unreviewed entries).

Sub-pathway: L-glutamate 5-semialdehyde from L-glutamate
Step 1 of 2: glutamate 5-kinase (EC 2.7.2.11). Genes: proB (MDUV_06480, A0A7I7JWM4)
  L-glutamate + ATP = L-glutamyl 5-phosphate + ADP [RHEA:14877]
Step 2 of 2: glutamate-5-semialdehyde dehydrogenase (EC 1.2.1.41). Genes: proA (MDUV_06570, A0A7I7JVA1)
  L-glutamate 5-semialdehyde + phosphate + NADP(+) = L-glutamyl 5-phosphate + NADPH + H(+) [RHEA:19541]

Sub-pathway: L-proline from L-glutamate 5-semialdehyde
Step 1 of 1: pyrroline-5-carboxylate reductase (EC 1.5.1.2). Genes: proC (MDUV_37340, A0A7I7K5J5)
  L-proline + NAD(+) = (S)-1-pyrroline-5-carboxylate + NADH + 2 H(+) [RHEA:14105]
  L-proline + NADP(+) = (S)-1-pyrroline-5-carboxylate + NADPH + 2 H(+) [RHEA:14109]
